# RNA processing > RNA modification > thiolation > CTU1-URM1 pathway

Organism: Sorghum bicolor
Source: MapMan bin assignment (PLAZA 5.0)

RNA processing > RNA modification > thiolation > CTU1-URM1 pathway > mercaptopyruvate sulfurtransferase (MST/RDH) (2):
LOC8070128, LOC8074692

RNA processing > RNA modification > thiolation > CTU1-URM1 pathway > sulfur carrier protein (URM1) (1):
- LOC8077271 (ubiquitin-related modifier 1 homolog)

RNA processing > RNA modification > thiolation > CTU1-URM1 pathway > adenylyltransferase (CNX5) (3):
- LOC8055961 (adenylyltransferase and sulfurtransferase MOCS3-2)
- LOC8071795 (adenylyltransferase and sulfurtransferase MOCS3-1)
- LOC8072574 (adenylyltransferase and sulfurtransferase MOCS3-1)

RNA processing > RNA modification > thiolation > CTU1-URM1 pathway > CTU1-CTU2 tRNA thiouridylase complex (2):
LOC8075190, LOC8074299

Identifier: 16.5.5.1
Parent bin: RNA processing > RNA modification > thiolation
Child terms with annotated genes: RNA processing > RNA modification > thiolation > CTU1-URM1 pathway > mercaptopyruvate sulfurtransferase (MST/RDH) (2); RNA processing > RNA modification > thiolation > CTU1-URM1 pathway > sulfur carrier protein (URM1) (1); RNA processing > RNA modification > thiolation > CTU1-URM1 pathway > adenylyltransferase (CNX5) (3); RNA processing > RNA modification > thiolation > CTU1-URM1 pathway > CTU1-CTU2 tRNA thiouridylase complex (2)
